Organism: Utricularia gibba
Source: MapMan bin assignment (PLAZA 5.0)

Genes assigned to this bin (1):
- unitig_91.g26507

MapMan bin: Photosynthesis > calvin cycle > ribulose-1,5-bisphosphat carboxylase/oxygenase (RuBisCo) activity > RuBisCo heterodimer > large subunit
Identifier: 1.2.1.1.1
Parent bin: Photosynthesis > calvin cycle > ribulose-1,5-bisphosphat carboxylase/oxygenase (RuBisCo) activity > RuBisCo heterodimer
